Pathway: Arginine and proline metabolism - Cellulosilyticum lentocellum
KEGG pathway cle00330
Organism: Cellulosilyticum lentocellum (Prokaryotes > Bacteria > Clostridia > Cellulosilyticum)
Projected from a reference pathway through KEGG orthologs, so not all of it need apply to this organism.
Class: Metabolism > Amino acid metabolism

Polyamine biosynthesis, arginine => agmatine => putrescine => spermidine (module M00133, complete in this genome)
1. L-Arginine => Agmatine. L-Arginine <=> Agmatine + CO2 (R00566, EC 4.1.1.19). Catalysed by arginine decarboxylase: Clole_1551.
2. Agmatine => Putrescine. Agmatine + H2O <=> Putrescine + Urea (R01157, EC 3.5.3.11). Catalysed by agmatinase: Clole_1383.
3. New starting compound: S-Adenosyl-L-methionine => S-Adenosylmethioninamine. S-Adenosyl-L-methionine + H+ <=> S-Adenosylmethioninamine + CO2 (R00178, EC 4.1.1.50). Catalysed by S-adenosylmethionine decarboxylase: Clole_1385.
4. S-Adenosylmethioninamine + Putrescine => Spermidine. S-Adenosylmethioninamine + Putrescine <=> 5'-Methylthioadenosine + Spermidine (R01920, EC 2.5.1.16). Catalysed by spermidine synthase: Clole_1384, Clole_1552.

Proline biosynthesis, glutamate => proline (module M00015, complete in this genome)
1. L-Glutamate => L-Glutamyl 5-phosphate. ATP + L-Glutamate <=> ADP + L-Glutamyl 5-phosphate (R00239, EC 2.7.2.11). Catalysed by glutamate 5-kinase: Clole_2383.
2. L-Glutamyl 5-phosphate => L-Glutamate 5-semialdehyde. L-Glutamate 5-semialdehyde + Orthophosphate + NADP+ <=> L-Glutamyl 5-phosphate + NADPH + H+ (R03313, EC 1.2.1.41). Catalysed by glutamate-5-semialdehyde dehydrogenase: Clole_2984.
3. L-Glutamate 5-semialdehyde <=> (S)-1-Pyrroline-5-carboxylate. L-Glutamate 5-semialdehyde <=> (S)-1-Pyrroline-5-carboxylate + H2O (R03314). Non-enzymatic.
4. (S)-1-Pyrroline-5-carboxylate <=> L-Proline. L-Proline + NADP+ <=> (S)-1-Pyrroline-5-carboxylate + NADPH + H+ (R01251, EC 1.5.1.2). Catalysed by pyrroline-5-carboxylate reductase: Clole_1602.

Further reactions
* N4-Acetylaminobutanal => 4-Acetamidobutanoate. N4-Acetylaminobutanal + NAD+ + H2O <=> 4-Acetamidobutanoate + NADH + H+ (R05050, EC 1.2.1.3). Catalysed by aldehyde dehydrogenase (NAD+): Clole_2175.
* (S)-1-Pyrroline-5-carboxylate <=> L-Proline. L-Proline + NAD+ <=> (S)-1-Pyrroline-5-carboxylate + NADH + H+ (R01248, EC 1.5.1.2). Catalysed by pyrroline-5-carboxylate reductase: Clole_1602.
* 4-Aminobutyraldehyde => 4-Aminobutanoate. 4-Aminobutyraldehyde + NADP+ + H2O <=> 4-Aminobutanoate + NADPH + H+ (R01986, EC 1.2.1.3). Catalysed by aldehyde dehydrogenase (NAD+): Clole_2175.
* 4-Aminobutyraldehyde => 4-Aminobutanoate. 4-Aminobutyraldehyde + NAD+ + H2O <=> 4-Aminobutanoate + NADH + H+ (R02549, EC 1.2.1.3). Catalysed by aldehyde dehydrogenase (NAD+): Clole_2175.
* Putrescine => N-Acetylputrescine. Acetyl-CoA + Putrescine <=> CoA + N-Acetylputrescine (R01154, EC 2.3.1.57). Catalysed by diamine N-acetyltransferase: Clole_3801.
* Carboxyspermidine => Spermidine. Carboxyspermidine <=> Spermidine + CO2 (R09081, EC 4.1.1.96). Catalysed by carboxynorspermidine decarboxylase: Clole_1554.
* Creatinine => N-Methylhydantoin. Creatinine + H2O <=> N-Methylhydantoin + Ammonia (R02922, EC 3.5.4.21). Catalysed by cytosine/creatinine deaminase: Clole_1291.
* L-1-Pyrroline-3-hydroxy-5-carboxylate => Hydroxyproline. Hydroxyproline + NAD+ <=> L-1-Pyrroline-3-hydroxy-5-carboxylate + NADH + H+ (R03291, EC 1.5.1.2). Catalysed by pyrroline-5-carboxylate reductase: Clole_1602.
* L-1-Pyrroline-3-hydroxy-5-carboxylate => Hydroxyproline. Hydroxyproline + NADP+ <=> L-1-Pyrroline-3-hydroxy-5-carboxylate + NADPH + H+ (R03293, EC 1.5.1.2). Catalysed by pyrroline-5-carboxylate reductase: Clole_1602.
* L-erythro-4-Hydroxyglutamate => (4R)-4-Hydroxy-2-oxoglutarate. L-erythro-4-Hydroxyglutamate + 2-Oxoglutarate <=> (4R)-4-Hydroxy-2-oxoglutarate + L-Glutamate (R05052, EC 2.6.1.1). Catalysed by aspartate aminotransferase: Clole_3433.
* Peptide => L-Proline. Peptide + H2O <=> L-Proline + Peptide (R00135, EC 3.4.11.5). Catalysed by proline iminopeptidase: Clole_1963.
* Carboxynorspermidine => Norspermidine. Carboxynorspermidine <=> Norspermidine + CO2 (R09082, EC 4.1.1.96). Catalysed by carboxynorspermidine decarboxylase: Clole_1554.

Modules complete in this genome
* Polyamine biosynthesis, arginine => agmatine => putrescine => spermidine (M00133)
* Proline biosynthesis, glutamate => proline (M00015)
